Pyruvate fermentation to lactate in Thermodesulfitimonas autotrophica

Class: Fermentation. Proteins placed by automatic annotation (unreviewed entries).

Sub-pathway: (S)-lactate from pyruvate
Step 1 of 1: L-lactate dehydrogenase (EC 1.1.1.27). Genes: ldh (EDD75_1074, A0A3N5BM46)
  (S)-lactate + NAD(+) = pyruvate + NADH + H(+) [RHEA:23444]
